Organism: Phytophthora cactorum. Proteins placed by automatic annotation (unreviewed entries).

Other members. Genes: PC110_g10601 (A0A329S8X7), PC110_g9926 (A0A329SAQ5), PC110_g2318 (A0A329SZP2)

Pathway: protein sumoylation (protein modification) in Phytophthora cactorum.
